A KEGG organism pathway
Organism: Arthrobacter agilis (Prokaryotes > Bacteria > Actinomycetota > Arthrobacter)
Genes are placed on KEGG's reference pathway by orthology. The organism may not use every step.

Reaction sequence 1:
1. L-Glutamate => N-Acetyl-L-glutamate. Acetyl-CoA + L-Glutamate <=> CoA + N-Acetyl-L-glutamate (R00259, EC 2.3.1.1). Catalysed by amino-acid N-acetyltransferase: argA (NCTC2676_1_00113); glutamate N-acetyltransferase / amino-acid N-acetyltransferase: argJ (NCTC2676_1_01012).
2. N-Acetyl-L-glutamate => N-Acetyl-L-glutamate 5-phosphate. ATP + N-Acetyl-L-glutamate <=> ADP + N-Acetyl-L-glutamate 5-phosphate (R02649, EC 2.7.2.8). Catalysed by acetylglutamate kinase: argB (NCTC2676_1_01013).
3. N-Acetyl-L-glutamate 5-phosphate => N-Acetyl-L-glutamate 5-semialdehyde. N-Acetyl-L-glutamate 5-semialdehyde + Orthophosphate + NADP+ <=> N-Acetyl-L-glutamate 5-phosphate + NADPH + H+ (R03443, EC 1.2.1.38). Catalysed by N-acetyl-gamma-glutamyl-phosphate reductase: argC (NCTC2676_1_01011).
4. N-Acetyl-L-glutamate 5-semialdehyde => N-Acetylornithine. N-Acetylornithine + 2-Oxoglutarate <=> N-Acetyl-L-glutamate 5-semialdehyde + L-Glutamate (R02283, EC 2.6.1.11). Catalysed by acetylornithine/N-succinyldiaminopimelate aminotransferase: argD (NCTC2676_1_01014).
5. N-Acetylornithine <=> L-Ornithine. N-Acetylornithine + L-Glutamate <=> L-Ornithine + N-Acetyl-L-glutamate (R02282, EC 2.3.1.35). Catalysed by glutamate N-acetyltransferase / amino-acid N-acetyltransferase: argJ.

Reaction sequence 2:
1. Carbamoyl phosphate + L-Ornithine => L-Citrulline. Carbamoyl phosphate + L-Ornithine <=> Orthophosphate + L-Citrulline (R01398, EC 2.1.3.3). Catalysed by ornithine carbamoyltransferase: argF (NCTC2676_1_01015).
2. L-Citrulline + L-Aspartate => N-(L-Arginino)succinate. ATP + L-Citrulline + L-Aspartate <=> AMP + Diphosphate + N-(L-Arginino)succinate (R01954, EC 6.3.4.5). Catalysed by argininosuccinate synthase: argG (NCTC2676_1_01017).
3. N-(L-Arginino)succinate => L-Arginine + Fumarate. N-(L-Arginino)succinate <=> Fumarate + L-Arginine (R01086, EC 4.3.2.1). Catalysed by argininosuccinate lyase: argH (NCTC2676_1_01018).

Reaction sequence 3 (genes listed for only part of it):
1. Ammonia => L-Glutamine. ATP + L-Glutamate + Ammonia <=> ADP + Orthophosphate + L-Glutamine (R00253, EC 6.3.1.2). Catalysed by glutamine synthetase: glnA_1 (NCTC2676_1_00567), glnA_2 (NCTC2676_1_01107), glnA1 (NCTC2676_1_01109).
2. L-Glutamine => Carbamoyl phosphate. 2 ATP + L-Glutamine + HCO3- + H2O <=> 2 ADP + Orthophosphate + L-Glutamate + Carbamoyl phosphate (R00575, EC 6.3.5.5). Catalysed by carbamoyl-phosphate synthase large subunit: carB (NCTC2676_1_01460); carbamoyl-phosphate synthase small subunit: carA (NCTC2676_1_01461).
3. Carbamoyl phosphate => L-Citrulline. Reaction R01398 (argF), as in step 1 of reaction sequence 2.
4. L-Citrulline => N-(L-Arginino)succinate. Reaction R01954 (argG), as in step 2 of reaction sequence 2.
5. N-(L-Arginino)succinate => L-Arginine. Reaction R01086 (argH), as in step 3 of reaction sequence 2.
6. L-Arginine => CO2 + Ammonia. Reaction R13308. No gene is listed for this step.

Further reactions:
L-Glutamate <=> Ammonia. L-Glutamate + NAD+ + H2O <=> 2-Oxoglutarate + Ammonia + NADH + H+ (R00243, EC 1.4.1.2). Catalysed by glutamate dehydrogenase: gdhB_2 (NCTC2676_1_02034).
L-Glutamine => Ammonia. L-Glutamine + H2O <=> L-Glutamate + Ammonia (R00256, EC 3.5.1.2, 6.3.5.5). Catalysed by glutaminase: glsA1 (NCTC2676_1_00663); carbamoyl-phosphate synthase large subunit: carB; carbamoyl-phosphate synthase small subunit: carA; phosphoribosylformylglycinamidine synthase subunit PurQ / glutaminase: purQ (NCTC2676_1_00323).
Urea <=> Urea-1-carboxylate. ATP + Urea + HCO3- <=> ADP + Orthophosphate + Urea-1-carboxylate (R00774, EC 6.3.4.6). Catalysed by urea/guanidine carboxylase: accC_2 (NCTC2676_1_01188).
Urea-1-carboxylate => CO2. Urea-1-carboxylate + H2O <=> 2 CO2 + 2 Ammonia (R00005, EC 3.5.1.54). Catalysed by allophanate hydrolase: gatA_3 (NCTC2676_1_01187).
2-Oxoglutarate => L-Glutamate. L-Alanine + 2-Oxoglutarate <=> Pyruvate + L-Glutamate (R00258, EC 2.6.1.2). Catalysed by alanine-synthesizing transaminase: aspC_2 (NCTC2676_1_02166).
2-Oxoglutarate => L-Glutamate. L-Aspartate + 2-Oxoglutarate <=> Oxaloacetate + L-Glutamate (R00355, EC 2.6.1.1). Catalysed by aspartate aminotransferase: aspC_1 (NCTC2676_1_00952), NCTC2676_1_02351.

Compounds on the reference map, across all species:
CO2; Ammonia; L-Glutamate; 2-Oxoglutarate; L-Aspartate; L-Arginine; L-Glutamine; L-Ornithine; Urea; Fumarate; Carbamoyl phosphate; L-Citrulline; N-Acetylornithine; N-Acetyl-L-glutamate; Urea-1-carboxylate; N-Acetyl-L-glutamate 5-semialdehyde; N-(L-Arginino)succinate; N-Acetyl-L-glutamate 5-phosphate; N-Acetyl-L-citrulline; LysW-L-glutamate; LysW-L-glutamyl 5-phosphate; LysW-L-glutamate 5-semialdehyde; LysW-L-ornithine

This pathway is Arginine biosynthesis - Arthrobacter agilis.
KEGG pathway aagi00220
Class: Metabolism > Amino acid metabolism

Modules complete in this genome:
Ornithine biosynthesis, glutamate => ornithine (M00028)
Arginine biosynthesis, ornithine => arginine (M00844)

Related pathways:
Citrate cycle (TCA cycle); Pyrimidine metabolism; Alanine, aspartate and glutamate metabolism; Arginine and proline metabolism; D-Amino acid metabolism; Nitrogen metabolism
